# Protein biosynthesis > ribosome biogenesis > large ribosomal subunit (LSU) > LSU processome > 60S ribosomal subunit cytoplasmic maturation > maturation factor (NSA2)

Organism: Cucumis sativus L.
Source: MapMan bin assignment (PLAZA 5.0)

Genes assigned to this bin (1):
- CsaV3_6G041100

Identifier: 17.1.2.2.3.3
Parent bin: Protein biosynthesis > ribosome biogenesis > large ribosomal subunit (LSU) > LSU processome > 60S ribosomal subunit cytoplasmic maturation
